Oxidative phosphorylation - Gimesia panareensis
KEGG pathway gpn00190
Organism: Gimesia panareensis (Prokaryotes > Bacteria > Planctomycetota > Gimesia)
The steps and any description are KEGG's general ones. This genome's genes are matched to them by orthology.
Class: Metabolism > Energy metabolism

[Reactions]
Succinate + Quinone => Fumarate + Hydroquinone. Quinone + Succinate <=> Hydroquinone + Fumarate (R02164, EC 1.3.5.1). Catalysed by succinate dehydrogenase flavoprotein subunit: frdA (Pan110_12530); succinate dehydrogenase iron-sulfur subunit: frdB (Pan110_12540).
Ubiquinone + NADH + H+ => Ubiquinol + NAD+. Ubiquinone + NADH + H+ + 4 H+ <=> Ubiquinol + NAD+ + 4 H+ (R11945, EC 7.1.1.2). Catalysed by NADH-quinone oxidoreductase subunit K: Pan110_07270; NADH-quinone oxidoreductase subunit L: Pan110_07260, Pan110_37190; NADH-quinone oxidoreductase subunit M: Pan110_07250, nuoM (Pan110_37200); NADH-quinone oxidoreductase subunit N: Pan110_58370.

[Other genes on the map]
ccoP2 (Pan110_28730): Cbb3-type cytochrome c oxidase subunit CcoP2 [K00406]
Pan110_28740: hypothetical protein [K00407]
qcrB (Pan110_14650): Menaquinol-cytochrome c reductase cytochrome b subunit [K00412]
petB (Pan110_23380): Cytochrome b6 [K00412]
cydA (Pan110_50090): Cytochrome bd ubiquinol oxidase subunit 1 [K00425; EC 7.1.1.7]
cydB (Pan110_50100): Cytochrome bd-I ubiquinol oxidase subunit 2 [K00426; EC 7.1.1.7]
ppk (Pan110_48630): Polyphosphate kinase [K00937; EC 2.7.4.1]
ppa (Pan110_48440): Inorganic pyrophosphatase [K01507; EC 3.6.1.1]
Pan110_30180: Calcium-transporting ATPase 1 [K01535; EC 7.1.2.1]
Pan110_34570: Calcium-transporting ATPase 1 [K01535; EC 7.1.2.1]
atpB_1 (Pan110_29700): F-type H+-transporting ATPase subunit a [K02108]
atpB_2 (Pan110_37610): F-type H+-transporting ATPase subunit a [K02108]
atpF_1 (Pan110_29720): F-type H+-transporting ATPase subunit b [K02109]
atpF_2 (Pan110_37630): F-type H+-transporting ATPase subunit b [K02109]
atpE_1 (Pan110_29710): F-type H+-transporting ATPase subunit c [K02110]
atpE_2 (Pan110_37620): F-type H+-transporting ATPase subunit c [K02110]
atpA_1 (Pan110_29740): ATP synthase subunit alpha [K02111; EC 7.1.2.2, 7.2.2.1]
atpA_2 (Pan110_37640): ATP synthase subunit alpha [K02111; EC 7.1.2.2, 7.2.2.1]
atpD_1 (Pan110_29760): ATP synthase subunit beta [K02112; EC 7.1.2.2, 7.2.2.1]
atpD_2 (Pan110_37570): ATP synthase subunit beta [K02112; EC 7.1.2.2, 7.2.2.1]
atpH (Pan110_29730): F-type H+-transporting ATPase subunit delta [K02113]
atpG_1 (Pan110_29750): F-type H+-transporting ATPase subunit gamma [K02115]
atpG_2 (Pan110_37650): F-type H+-transporting ATPase subunit gamma [K02115]
ctaB (Pan110_09260): Protoheme IX farnesyltransferase [K02257; EC 2.5.1.141]
ctaA (Pan110_09270): Heme A synthase [K02259; EC 1.17.99.9]
coxN (Pan110_09280): Alternative cytochrome c oxidase subunit 1 [K02274; EC 7.1.1.9]
ctaD_2 (Pan110_57650): Cytochrome c oxidase subunit 1 [K02274; EC 7.1.1.9]
coxM_1 (Pan110_09290): Alternative cytochrome c oxidase subunit 2 [K02275; EC 7.1.1.9]
ctaC_1 (Pan110_14700): Cytochrome c oxidase subunit 2 precursor [K02275; EC 7.1.1.9]
ctaC_2 (Pan110_57660): Cytochrome c oxidase subunit 2 precursor [K02275; EC 7.1.1.9]
ctaE_1 (Pan110_09250): Cytochrome c oxidase subunit 3 [K02276; EC 7.1.1.9]
cyoC (Pan110_57620): Cytochrome bo(3) ubiquinol oxidase subunit 3 [K02276; EC 7.1.1.9]
ctaE_2 (Pan110_57640): Cytochrome c oxidase subunit 3 [K02276; EC 7.1.1.9]
Pan110_09240: hypothetical protein [K02277; EC 7.1.1.9]
Pan110_57630: preprotein translocase subunit SecG [K02277; EC 7.1.1.9]
Pan110_05200: NADH dehydrogenase-like protein [K03885; EC 1.6.5.9]
Pan110_49160: NADH dehydrogenase-like protein [K03885; EC 1.6.5.9]
petC_1 (Pan110_14660): Cytochrome b6-f complex iron-sulfur subunit [K03886; EC 7.1.1.8]
petC_2 (Pan110_23390): Cytochrome b6-f complex iron-sulfur subunit [K03886; EC 7.1.1.8]
ctaD_1 (Pan110_14690): cytochrome c oxidase subunit I+III [K15408; EC 7.1.1.9]
Pan110_28750: hypothetical protein [K15862; EC 7.1.1.9]
Pan110_04680: Polyphosphate kinase 2 (PPK2) [K22468; EC 2.7.4.34]

[Modules complete in this genome]
Cytochrome c oxidase, cbb3-type (M00156)
Cytochrome c oxidase, prokaryotes (M00155)
F-type ATPase, prokaryotes and chloroplasts (M00157)
